Pathway: Mismatch repair - Ruminococcus champanellensis
KEGG pathway rch03430
Organism: Ruminococcus champanellensis (Prokaryotes > Bacteria > Clostridia > Ruminococcus)
Genes are placed on KEGG's reference pathway by orthology. The organism may not use every step.
Only part of this genome's gene assignments is listed here.
Class: Genetic Information Processing > Replication and repair

Genes:
- RUM_19790: DNA ligase (NAD+) [K01972; EC 6.5.1.2]
- RUM_16680: DNA polymerase III subunit alpha [K02337; EC 2.7.7.7]
- RUM_02760: DNA polymerase III subunit beta [K02338; EC 2.7.7.7]
- RUM_11250: DNA polymerase III subunit delta [K02340; EC 2.7.7.7]
- RUM_22800: DNA polymerase III subunit delta' [K02341; EC 2.7.7.7]
- RUM_20350: DNA polymerase III subunit epsilon [K02342; EC 2.7.7.7]
- RUM_22420: DNA polymerase III subunit gamma/tau [K02343; EC 2.7.7.7]
- RUM_08840: DNA mismatch repair protein MutS [K03555]
- RUM_08850: DNA mismatch repair protein MutL [K03572]
- RUM_19010: exodeoxyribonuclease VII large subunit [K03601; EC 3.1.11.6]
- RUM_19020: exodeoxyribonuclease VII small subunit [K03602; EC 3.1.11.6]
- RUM_08080: Superfamily I DNA and RNA helicases [K03657; EC 5.6.2.4]
- RUM_19660: DNA polymerase III subunit alpha, Gram-positive type [K03763; EC 2.7.7.7]
- RUM_12560: DNA mismatch repair protein MutS2 [K07456]
- RUM_06640: single-stranded-DNA-specific exonuclease [K07462; EC 3.1.-.-]
